Propanoate metabolism - Panicum hallii (Hall's panicgrass)
KEGG pathway phai00640
Organism: Panicum hallii (Hall's panicgrass) (Eukaryotes > Plants > Monocots > Grass family)
Projected from a reference pathway through KEGG orthologs, so not all of it need apply to this organism.
Class: Metabolism > Carbohydrate metabolism

## Malonate semialdehyde pathway, propanoyl-CoA => acetyl-CoA (module M00013, partly present)
1) Propanoyl-CoA <=> Propenoyl-CoA. Propanoyl-CoA + Oxygen <=> Propenoyl-CoA + Hydrogen peroxide (R12356, EC 1.3.3.6). Catalysed by acyl-CoA oxidase: 112884516, 112885127, 112889026, 112889449, 112889609, 112891780, 112902579.
2) Propenoyl-CoA <=> 3-Hydroxypropionyl-CoA. 3-Hydroxypropionyl-CoA <=> Propenoyl-CoA + H2O (R03045, EC 4.2.1.17). Catalysed by enoyl-CoA hydratase: 112875413.
3) 3-Hydroxypropionyl-CoA => 3-Hydroxypropanoate. 3-Hydroxypropanoate + CoA <=> 3-Hydroxypropionyl-CoA + H2O (R03158, EC 3.1.2.4). Catalysed by 3-hydroxyisobutyryl-CoA hydrolase: 112874612, 112876148, 112888931, 112891604, 112902668, 112902669.
4) 3-Hydroxypropanoate <=> 3-Oxopropanoate. 3-Hydroxypropanoate + NAD+ <=> 3-Oxopropanoate + NADH + H+ (R01608, EC 1.1.1.59). Catalysed by 3-hydroxyisobutyrate/3-hydroxypropionate dehydrogenase: 112890753.
5) 3-Oxopropanoate => Acetyl-CoA. 3-Oxopropanoate + CoA + NAD+ <=> Acetyl-CoA + CO2 + NADH + H+ (R00705, EC 1.2.1.18, 1.2.1.27). Catalysed by malonate-semialdehyde dehydrogenase (acetylating) / methylmalonate-semialdehyde dehydrogenase: 112881695. Alternatively: 3-Oxopropanoate + CoA + NADP+ <=> Acetyl-CoA + CO2 + NADPH + H+ (R00706, EC 1.2.1.18). Catalysed by malonate-semialdehyde dehydrogenase (acetylating) / methylmalonate-semialdehyde dehydrogenase: 112881695.

## Further reactions
  (2S,3R)-3-Hydroxybutane-1,2,3-tricarboxylate <=> Succinate. (2S,3R)-3-Hydroxybutane-1,2,3-tricarboxylate <=> Pyruvate + Succinate (R00409, EC 4.1.3.30). Catalysed by isocitrate/methylisocitrate lyase: 112883300.
  Propanoyl-CoA <=> Propionyladenylate. Propionyladenylate + CoA <=> AMP + Propanoyl-CoA (R00926, EC 6.2.1.1). Catalysed by acetyl-CoA synthetase: 112880727, 112899070.
  Propionyladenylate <=> Propanoate. ATP + Propanoate <=> Diphosphate + Propionyladenylate (R01354, EC 6.2.1.1). Catalysed by acetyl-CoA synthetase: 112880727, 112899070.
  Thiamin diphosphate + 2-Oxobutanoate => 2-(alpha-Hydroxypropyl)thiamine diphosphate. 2-Oxobutanoate + Thiamin diphosphate <=> 2-(alpha-Hydroxypropyl)thiamine diphosphate + CO2 (R10996, EC 1.2.4.4). Catalysed by 2-oxoisovalerate dehydrogenase E1 component subunit alpha: 112884813; 2-oxoisovalerate dehydrogenase E1 component subunit beta: 112880675.
  2-(alpha-Hydroxypropyl)thiamine diphosphate + Enzyme N6-(lipoyl)lysine <=> Enzyme N6-(S-propyldihydrolipoyl)lysine + Thiamin diphosphate (R10997, EC 1.2.4.4). Catalysed by 2-oxoisovalerate dehydrogenase E1 component subunit alpha: 112884813; 2-oxoisovalerate dehydrogenase E1 component subunit beta: 112880675.
  Enzyme N6-(S-propyldihydrolipoyl)lysine => Enzyme N6-(dihydrolipoyl)lysine + Propanoyl-CoA. Propanoyl-CoA + Enzyme N6-(dihydrolipoyl)lysine <=> CoA + Enzyme N6-(S-propyldihydrolipoyl)lysine (R10998, EC 2.3.1.168). Catalysed by 2-oxoisovalerate dehydrogenase E2 component (dihydrolipoyl transacylase): 112894663.
  Enzyme N6-(dihydrolipoyl)lysine => Enzyme N6-(lipoyl)lysine. Enzyme N6-(dihydrolipoyl)lysine + NAD+ <=> Enzyme N6-(lipoyl)lysine + NADH + H+ (R07618, EC 1.8.1.4). Catalysed by dihydrolipoyl dehydrogenase: 112885869, 112886312, 112894117, 112895328.
  Acetyl-CoA => Malonyl-CoA. ATP + Acetyl-CoA + HCO3- <=> ADP + Orthophosphate + Malonyl-CoA (R00742, EC 6.4.1.2). Catalysed by acetyl-CoA carboxylase / biotin carboxylase 1: 112875188, 112899438.
  Malonyl-CoA => Acetyl-CoA. Malonyl-CoA <=> Acetyl-CoA + CO2 (R00233, EC 4.1.1.9). Catalysed by malonyl-CoA decarboxylase: 112880747.
  (S)-Methylmalonate semialdehyde => Propanoyl-CoA. (S)-Methylmalonate semialdehyde + CoA + NAD+ <=> Propanoyl-CoA + CO2 + NADH + H+ (R00935, EC 1.2.1.27). Catalysed by malonate-semialdehyde dehydrogenase (acetylating) / methylmalonate-semialdehyde dehydrogenase: 112881695.
  Succinate <=> Succinyl-CoA. GTP + Succinate + CoA <=> GDP + Orthophosphate + Succinyl-CoA (R00432, EC 6.2.1.4). Catalysed by succinyl-CoA synthetase alpha subunit: 112880426; succinyl-CoA synthetase beta subunit: 112877575.
  2-Hydroxybutanoic acid <=> 2-Oxobutanoate. 2-Hydroxybutanoic acid + NAD+ <=> 2-Oxobutanoate + NADH + H+ (R01000, EC 1.1.1.27). Catalysed by L-lactate dehydrogenase: 112873575, 112886447, 112898417.
